Organism: Enterobacillus tribolii. Proteins placed by automatic annotation (unreviewed entries).

Sub-pathway: 4-amino-4-deoxy-alpha-L-arabinose undecaprenyl phosphate from UDP-4-deoxy-4-formamido-beta-L-arabinose and undecaprenyl phosphate
Step 1 of 2: undecaprenyl-phosphate 4-deoxy-4-formamido-L-arabinose transferase (EC 2.4.2.53). Genes: arnC (C8D90_101470, A0A370R3L9)
  UDP-4-deoxy-4-formamido-beta-L-arabinose + di-trans,octa-cis-undecaprenyl phosphate = 4-deoxy-4-formamido-alpha-L-arabinopyranosyl di-trans,octa-cis-undecaprenyl phosphate + UDP [RHEA:27722]
Step 2 of 2: 4-deoxy-4-formamido-L-arabinose-phosphoundecaprenol deformylase (EC 3.5.1.n3). Genes: arnD (C8D90_101472, A0A370R3M4)
  4-deoxy-4-formamido-alpha-L-arabinopyranosyl di-trans,octa-cis-undecaprenyl phosphate + H2O = 4-amino-4-deoxy-alpha-L-arabinopyranosyl di-trans,octa-cis-undecaprenyl phosphate + formate [RHEA:27734]

Pathway: 4-amino-4-deoxy-alpha-L-arabinose undecaprenyl phosphate biosynthesis (glycolipid biosynthesis) in Enterobacillus tribolii.
